# Biosynthesis of unsaturated fatty acids - Rhinopithecus bieti (black snub-nosed monkey)
KEGG pathway rbb01040
Organism: Rhinopithecus bieti (black snub-nosed monkey) (Eukaryotes > Animals > Mammals > Primates)
The steps and any description are KEGG's general ones. This genome's genes are matched to them by orthology.
Class: Metabolism > Lipid metabolism

[beta-Oxidation, peroxisome, VLCFA (module M00861, complete in this genome)]
1) (6Z,9Z,12Z,15Z,18Z,21Z)-Tetracosahexaenoyl-CoA => (2E,6Z,9Z,12Z,15Z,18Z,21Z)-Tetracosaheptaenoyl-CoA. (6Z,9Z,12Z,15Z,18Z,21Z)-Tetracosahexaenoyl-CoA + Oxygen <=> (2E,6Z,9Z,12Z,15Z,18Z,21Z)-Tetracosaheptaenoyl-CoA + Hydrogen peroxide (R07934, EC 1.3.3.6). Catalysed by acyl-CoA oxidase: ACOX1 (108537328), ACOX3 (108543226).
2) (2E,6Z,9Z,12Z,15Z,18Z,21Z)-Tetracosaheptaenoyl-CoA => (3R,6Z,9Z,12Z,15Z,18Z,21Z)-3-Hydroxytetracosahexaenoyl-CoA. (3R,6Z,9Z,12Z,15Z,18Z,21Z)-3-Hydroxytetracosahexaenoyl-CoA <=> (2E,6Z,9Z,12Z,15Z,18Z,21Z)-Tetracosaheptaenoyl-CoA + H2O (R07935, EC 4.2.1.119). Catalysed by (3R)-3-hydroxyacyl-CoA dehydrogenase / 3a,7a,12a-trihydroxy-5b-cholest-24-enoyl-CoA hydratase / enoyl-CoA hydratase 2: HSD17B4 (108529825).
3) (3R,6Z,9Z,12Z,15Z,18Z,21Z)-3-Hydroxytetracosahexaenoyl-CoA => (6Z,9Z,12Z,15Z,18Z,21Z)-3-Oxotetracosahexaenoyl-CoA. (3R,6Z,9Z,12Z,15Z,18Z,21Z)-3-Hydroxytetracosahexaenoyl-CoA + NAD+ <=> (6Z,9Z,12Z,15Z,18Z,21Z)-3-Oxotetracosahexaenoyl-CoA + NADH + H+ (R07936, EC 1.1.1.-). Catalysed by (3R)-3-hydroxyacyl-CoA dehydrogenase / 3a,7a,12a-trihydroxy-5b-cholest-24-enoyl-CoA hydratase / enoyl-CoA hydratase 2: HSD17B4.
4) (6Z,9Z,12Z,15Z,18Z,21Z)-3-Oxotetracosahexaenoyl-CoA => (4Z,7Z,10Z,13Z,16Z,19Z)-Docosahexaenoyl-CoA. (4Z,7Z,10Z,13Z,16Z,19Z)-Docosahexaenoyl-CoA + Acetyl-CoA <=> CoA + (6Z,9Z,12Z,15Z,18Z,21Z)-3-Oxotetracosahexaenoyl-CoA (R07937, EC 2.3.1.16, 2.3.1.176). Catalysed by acetyl-CoA acyltransferase 1: ACAA1 (108512243); sterol carrier protein 2: SCP2 (108531191).
5) New starting compound: (6Z,9Z,12Z,15Z,18Z)-Tetracosapentaenoyl-CoA => (2E,6Z,9Z,12Z,15Z,18Z)-Tetracosahexaenoyl-CoA. (6Z,9Z,12Z,15Z,18Z)-Tetracosapentaenoyl-CoA + Oxygen <=> (2E,6Z,9Z,12Z,15Z,18Z)-Tetracosahexaenoyl-CoA + Hydrogen peroxide (R07950, EC 1.3.3.6). Catalysed by acyl-CoA oxidase: ACOX1, ACOX3.
6) (2E,6Z,9Z,12Z,15Z,18Z)-Tetracosahexaenoyl-CoA => (3R,6Z,9Z,12Z,15Z,18Z)-3-Hydroxytetracosapentaenoyl-CoA. (3R,6Z,9Z,12Z,15Z,18Z)-3-Hydroxytetracosapentaenoyl-CoA <=> (2E,6Z,9Z,12Z,15Z,18Z)-Tetracosahexaenoyl-CoA + H2O (R07951, EC 4.2.1.119). Catalysed by (3R)-3-hydroxyacyl-CoA dehydrogenase / 3a,7a,12a-trihydroxy-5b-cholest-24-enoyl-CoA hydratase / enoyl-CoA hydratase 2: HSD17B4.
7) (3R,6Z,9Z,12Z,15Z,18Z)-3-Hydroxytetracosapentaenoyl-CoA => (6Z,9Z,12Z,15Z,18Z)-3-Oxotetracosapentaenoyl-CoA. (3R,6Z,9Z,12Z,15Z,18Z)-3-Hydroxytetracosapentaenoyl-CoA + NAD+ <=> (6Z,9Z,12Z,15Z,18Z)-3-Oxotetracosapentaenoyl-CoA + NADH + H+ (R07952, EC 1.1.1.-). Catalysed by (3R)-3-hydroxyacyl-CoA dehydrogenase / 3a,7a,12a-trihydroxy-5b-cholest-24-enoyl-CoA hydratase / enoyl-CoA hydratase 2: HSD17B4.
8) (6Z,9Z,12Z,15Z,18Z)-3-Oxotetracosapentaenoyl-CoA => (4Z,7Z,10Z,13Z,16Z)-Docosapentaenoyl-CoA. (4Z,7Z,10Z,13Z,16Z)-Docosapentaenoyl-CoA + Acetyl-CoA <=> CoA + (6Z,9Z,12Z,15Z,18Z)-3-Oxotetracosapentaenoyl-CoA (R07953, EC 2.3.1.16, 2.3.1.176). Catalysed by acetyl-CoA acyltransferase 1: ACAA1; sterol carrier protein 2: SCP2.

[Further reactions]
- (4Z,7Z,10Z,13Z,16Z,19Z)-Docosahexaenoyl-CoA => (4Z,7Z,10Z,13Z,16Z,19Z)-Docosahexaenoic acid. (4Z,7Z,10Z,13Z,16Z,19Z)-Docosahexaenoyl-CoA + H2O <=> CoA + (4Z,7Z,10Z,13Z,16Z,19Z)-Docosahexaenoic acid (R08180, EC 3.1.2.2). Catalysed by acyl-coenzyme A thioesterase 1/2/4: 108522286, ACOT4 (108534984), 108536227.
- Palmitoyl-CoA => Hexadecanoic acid. Palmitoyl-CoA + H2O <=> CoA + Hexadecanoic acid (R01274, EC 3.1.2.2). Catalysed by acyl-coenzyme A thioesterase 1/2/4: 108522286, ACOT4, 108536227; acyl-coenzyme A thioesterase 7: ACOT7 (108517951).
- Palmitoyl-CoA => 3-Oxostearoyl-CoA + CO2 + CoA. Malonyl-CoA + Palmitoyl-CoA <=> 3-Oxostearoyl-CoA + CoA + CO2 (R07758, EC 2.3.1.199). Catalysed by elongation of very long chain fatty acids protein 6: ELOVL6 (108541021).
- 3-Oxostearoyl-CoA + NADPH + H+ => NADP+ + 3-Hydroxyoctadecanoyl-CoA. 3-Oxostearoyl-CoA + NADPH + H+ <=> 3-Hydroxyoctadecanoyl-CoA + NADP+ (R07759, EC 1.1.1.330). Catalysed by 17beta-estradiol 17-dehydrogenase / very-long-chain 3-oxoacyl-CoA reductase: HSD17B12 (108519261).
- 3-Hydroxyoctadecanoyl-CoA => (2E)-Octadecenoyl-CoA. 3-Hydroxyoctadecanoyl-CoA <=> (2E)-Octadecenoyl-CoA + H2O (R07760, EC 4.2.1.134). Catalysed by very-long-chain (3R)-3-hydroxyacyl-CoA dehydratase: HACD3 (108514704), HACD2 (108517427), HACD1 (108527749), HACD4 (108538566).
- NADPH + H+ + (2E)-Octadecenoyl-CoA => Stearoyl-CoA. (2E)-Octadecenoyl-CoA + NADPH + H+ <=> Stearoyl-CoA + NADP+ (R07761, EC 1.3.1.93). Catalysed by very-long-chain enoyl-CoA reductase: TECR (108514773).
- Stearoyl-CoA => Oleoyl-CoA. Stearoyl-CoA + 2 Ferrocytochrome b5 + Oxygen + 2 H+ <=> Oleoyl-CoA + 2 Ferricytochrome b5 + 2 H2O (R02222, EC 1.14.19.1). Catalysed by stearoyl-CoA desaturase (Delta-9 desaturase): SCD5 (108516988), SCD (108535126).
- Oleoyl-CoA => (9Z)-Octadecenoic acid. Oleoyl-CoA + H2O <=> CoA + (9Z)-Octadecenoic acid (R08176, EC 3.1.2.2). Catalysed by acyl-coenzyme A thioesterase 1/2/4: 108522286, ACOT4, 108536227; acyl-coenzyme A thioesterase 7: ACOT7.
- Linoleoyl-CoA => gamma-Linolenoyl-CoA. Linoleoyl-CoA + 2 Ferrocytochrome b5 + Oxygen + 2 H+ <=> gamma-Linolenoyl-CoA + 2 Ferricytochrome b5 + 2 H2O (R03814, EC 1.14.19.3). Catalysed by acyl-CoA 6-desaturase (Delta-6 desaturase): FADS2 (108533600).
- gamma-Linolenoyl-CoA => (6Z,9Z,12Z)-Octadecatrienoic acid. gamma-Linolenoyl-CoA + H2O <=> CoA + (6Z,9Z,12Z)-Octadecatrienoic acid (R08181, EC 3.1.2.2). Catalysed by acyl-coenzyme A thioesterase 1/2/4: 108522286, ACOT4, 108536227; acyl-coenzyme A thioesterase 7: ACOT7.
- Linoleoyl-CoA => Linoleate. Linoleoyl-CoA + H2O <=> CoA + Linoleate (R08177, EC 3.1.2.2). Catalysed by acyl-coenzyme A thioesterase 1/2/4: 108522286, ACOT4, 108536227; acyl-coenzyme A thioesterase 7: ACOT7.
- (9Z,12Z,15Z)-Octadecatrienoyl-CoA => (6Z,9Z,12Z,15Z)-Octadecatetraenoyl-CoA. (9Z,12Z,15Z)-Octadecatrienoyl-CoA + 2 Ferrocytochrome b5 + Oxygen + 2 H+ <=> (6Z,9Z,12Z,15Z)-Octadecatetraenoyl-CoA + 2 Ferricytochrome b5 + 2 H2O (R07933, EC 1.14.19.3). Catalysed by acyl-CoA 6-desaturase (Delta-6 desaturase): FADS2.
- (9Z,12Z,15Z)-Octadecatrienoyl-CoA => (9Z,12Z,15Z)-Octadecatrienoic acid. (9Z,12Z,15Z)-Octadecatrienoyl-CoA + H2O <=> CoA + (9Z,12Z,15Z)-Octadecatrienoic acid (R08178, EC 3.1.2.2). Catalysed by acyl-coenzyme A thioesterase 1/2/4: 108522286, ACOT4, 108536227; acyl-coenzyme A thioesterase 7: ACOT7.
- Oleoyl-CoA => (6Z,9Z)-Octadecadienoyl-CoA. Oleoyl-CoA + 2 Ferrocytochrome b5 + Oxygen + 2 H+ <=> (6Z,9Z)-Octadecadienoyl-CoA + 2 Ferricytochrome b5 + 2 H2O (R12167, EC 1.14.19.3). Catalysed by acyl-CoA 6-desaturase (Delta-6 desaturase): FADS2.
- Stearoyl-CoA => Octadecanoic acid. Stearoyl-CoA + H2O <=> CoA + Octadecanoic acid (R08174, EC 3.1.2.2). Catalysed by acyl-coenzyme A thioesterase 1/2/4: 108522286, ACOT4, 108536227; acyl-coenzyme A thioesterase 7: ACOT7.
- Eicosanoyl-CoA => Icosanoic acid. Eicosanoyl-CoA + H2O <=> CoA + Icosanoic acid (R08175, EC 3.1.2.2). Catalysed by acyl-coenzyme A thioesterase 1/2/4: 108522286, ACOT4, 108536227.
- (9Z,12Z,15Z,18Z,21Z)-Tetracosapentaenoyl-CoA => (6Z,9Z,12Z,15Z,18Z,21Z)-Tetracosahexaenoyl-CoA. (9Z,12Z,15Z,18Z,21Z)-Tetracosapentaenoyl-CoA + 2 Ferrocytochrome b5 + Oxygen + 2 H+ <=> (6Z,9Z,12Z,15Z,18Z,21Z)-Tetracosahexaenoyl-CoA + 2 Ferricytochrome b5 + 2 H2O (R11110, EC 1.14.19.3). Catalysed by acyl-CoA 6-desaturase (Delta-6 desaturase): FADS2.
- (9Z,12Z,15Z,18Z)-Tetracosatetraenoyl-CoA => (6Z,9Z,12Z,15Z,18Z)-Tetracosapentaenoyl-CoA. (9Z,12Z,15Z,18Z)-Tetracosatetraenoyl-CoA + 2 Ferrocytochrome b5 + Oxygen + 2 H+ <=> (6Z,9Z,12Z,15Z,18Z)-Tetracosapentaenoyl-CoA + 2 Ferricytochrome b5 + 2 H2O (R11111, EC 1.14.19.3). Catalysed by acyl-CoA 6-desaturase (Delta-6 desaturase): FADS2.
- Icosenoyl-CoA => (8Z,11Z)-Icosadienoyl-CoA. Icosenoyl-CoA + 2 Ferrocytochrome b5 + Oxygen + 2 H+ <=> (8Z,11Z)-Icosadienoyl-CoA + 2 Ferricytochrome b5 + 2 H2O (R12168, EC 1.14.19.3). Catalysed by acyl-CoA 6-desaturase (Delta-6 desaturase): FADS2.
- (8Z,11Z)-Icosadienoyl-CoA => (5Z,8Z,11Z)-Icosatrienoyl-CoA. (8Z,11Z)-Icosadienoyl-CoA + 2 Ferrocytochrome b5 + Oxygen + 2 H+ <=> (5Z,8Z,11Z)-Icosatrienoyl-CoA + 2 Ferricytochrome b5 + 2 H2O (R12169, EC 1.14.19.44). Catalysed by acyl-CoA (8-3)-desaturase (Delta-5 desaturase): FADS1 (108533599).
- (11Z,14Z,17Z)-Icosatrienoyl-CoA => (8Z,11Z,14Z,17Z)-Icosatetraenoyl-CoA. (11Z,14Z,17Z)-Icosatrienoyl-CoA + 2 Ferrocytochrome b5 + Oxygen + 2 H+ <=> (8Z,11Z,14Z,17Z)-Icosatetraenoyl-CoA + 2 Ferricytochrome b5 + 2 H2O (R12170, EC 1.14.19.3). Catalysed by acyl-CoA 6-desaturase (Delta-6 desaturase): FADS2.
- (8Z,11Z,14Z,17Z)-Icosatetraenoyl-CoA => (5Z,8Z,11Z,14Z,17Z)-Icosapentaenoyl-CoA. (8Z,11Z,14Z,17Z)-Icosatetraenoyl-CoA + 2 Ferrocytochrome b5 + Oxygen + 2 H+ <=> (5Z,8Z,11Z,14Z,17Z)-Icosapentaenoyl-CoA + 2 Ferricytochrome b5 + 2 H2O (R11060, EC 1.14.19.44). Catalysed by acyl-CoA (8-3)-desaturase (Delta-5 desaturase): FADS1.
- (5Z,8Z,11Z,14Z,17Z)-Icosapentaenoyl-CoA => (5Z,8Z,11Z,14Z,17Z)-Icosapentaenoic acid. (5Z,8Z,11Z,14Z,17Z)-Icosapentaenoyl-CoA + H2O <=> CoA + (5Z,8Z,11Z,14Z,17Z)-Icosapentaenoic acid (R08179, EC 3.1.2.2). Catalysed by acyl-coenzyme A thioesterase 1/2/4: 108522286, ACOT4, 108536227.
- (11Z,14Z)-Icosadienoyl-CoA => 8,11,14-Eicosatrienoyl-CoA. (11Z,14Z)-Icosadienoyl-CoA + 2 Ferrocytochrome b5 + Oxygen + 2 H+ <=> 8,11,14-Eicosatrienoyl-CoA + 2 Ferricytochrome b5 + 2 H2O (R12171, EC 1.14.19.3). Catalysed by acyl-CoA 6-desaturase (Delta-6 desaturase): FADS2.
- 8,11,14-Eicosatrienoyl-CoA => Dihomo-gamma-linolenate. 8,11,14-Eicosatrienoyl-CoA + H2O <=> CoA + Dihomo-gamma-linolenate (R08182, EC 3.1.2.2). Catalysed by acyl-coenzyme A thioesterase 1/2/4: 108522286, ACOT4, 108536227.
- 8,11,14-Eicosatrienoyl-CoA => Arachidonyl-CoA. 8,11,14-Eicosatrienoyl-CoA + 2 Ferrocytochrome b5 + Oxygen + 2 H+ <=> Arachidonyl-CoA + 2 Ferricytochrome b5 + 2 H2O (R11059, EC 1.14.19.44). Catalysed by acyl-CoA (8-3)-desaturase (Delta-5 desaturase): FADS1.
- Arachidonyl-CoA => Arachidonate. Arachidonyl-CoA + H2O <=> CoA + Arachidonate (R08183, EC 3.1.2.2). Catalysed by acyl-coenzyme A thioesterase 1/2/4: 108522286, ACOT4, 108536227.
- Palmitoyl-CoA => Sapienoyl-CoA. Palmitoyl-CoA + 2 Ferrocytochrome b5 + Oxygen + 2 H+ <=> Sapienoyl-CoA + 2 Ferricytochrome b5 + 2 H2O (R12172, EC 1.14.19.3). Catalysed by acyl-CoA 6-desaturase (Delta-6 desaturase): FADS2.
- Palmitoyl-CoA => Palmitoleoyl-CoA. Palmitoyl-CoA + 2 Ferrocytochrome b5 + Oxygen + 2 H+ <=> Palmitoleoyl-CoA + 2 Ferricytochrome b5 + 2 H2O (R12173, EC 1.14.19.1). Catalysed by stearoyl-CoA desaturase (Delta-9 desaturase): SCD5, SCD.

[Other genes on the map]
- ELOVL4 (108512609): elongation of very long chain fatty acids protein 4 [K10249; EC 2.3.1.199]
- ELOVL3 (108515074): elongation of very long chain fatty acids protein 3 [K10248; EC 2.3.1.199]
- ELOVL7 (108515483): elongation of very long chain fatty acids protein 7 isoform X1 [K10250; EC 2.3.1.199]
- ELOVL5 (108519311): elongation of very long chain fatty acids protein 5 isoform X1 [K10244; EC 2.3.1.199]
- ELOVL1 (108535699): elongation of very long chain fatty acids protein 1 [K10247; EC 2.3.1.199]
- BAAT (108537176): bile acid-CoA:amino acid N-acyltransferase isoform X1 [K00659; EC 2.3.1.65, 3.1.2.27, 3.1.2.2]
- ELOVL2 (108541609): elongation of very long chain fatty acids protein 2 [K10205; EC 2.3.1.199]

[Compounds on the reference map, across all species]
Palmitoyl-CoA; Arachidonate; Hexadecanoic acid; Stearoyl-CoA; Oleoyl-CoA; (9Z)-Octadecenoic acid; Oleoyl-[acyl-carrier protein]; Octadecanoic acid; Linoleate; Eicosanoyl-CoA; Linoleoyl-CoA; Arachidonyl-CoA; gamma-Linolenoyl-CoA; Dihomo-gamma-linolenate; 8,11,14-Eicosatrienoyl-CoA; Octadecanoyl-[acyl-carrier protein]; Hexadecanoyl-[acp]; Icosanoic acid; (6Z,9Z,12Z)-Octadecatrienoic acid; (9Z,12Z,15Z)-Octadecatrienoic acid; (5Z,8Z,11Z,14Z,17Z)-Icosapentaenoic acid; (4Z,7Z,10Z,13Z,16Z,19Z)-Docosahexaenoic acid; Docosanoic acid; Erucic acid; Tetracosanoic acid; (15Z)-Tetracosenoic acid; Linoleoyl-[acyl-carrier protein]; alpha-Linolenoyl-ACP; (9Z,12Z,15Z)-Octadecatrienoyl-CoA; (6Z,9Z,12Z,15Z)-Octadecatetraenoyl-CoA; (8Z,11Z,14Z,17Z)-Icosatetraenoyl-CoA; (5Z,8Z,11Z,14Z,17Z)-Icosapentaenoyl-CoA; (7Z,10Z,13Z,16Z,19Z)-Docosapentaenoyl-CoA; (9Z,12Z,15Z,18Z,21Z)-Tetracosapentaenoyl-CoA; (6Z,9Z,12Z,15Z,18Z,21Z)-Tetracosahexaenoyl-CoA; (4Z,7Z,10Z,13Z,16Z,19Z)-Docosahexaenoyl-CoA; (7Z,10Z,13Z,16Z)-Docosatetraenoyl-CoA; (9Z,12Z,15Z,18Z)-Tetracosatetraenoyl-CoA; (6Z,9Z,12Z,15Z,18Z)-Tetracosapentaenoyl-CoA; (4Z,7Z,10Z,13Z,16Z)-Docosapentaenoyl-CoA; (11Z,14Z,17Z)-Icosatrienoyl-CoA; (11Z,14Z)-Icosadienoyl-CoA; (7Z,10Z,13Z,16Z,19Z)-Docosapentaenoic acid; Icosatrienoic acid; Icosadienoic acid; Icosenoic acid; Adrenic acid; Docosanoyl-CoA; Tetracosanoyl-CoA; Icosenoyl-CoA; Docosenoyl-CoA; Tetracosenoyl-CoA; (13Z,16Z)-Docosadienoic acid; (13Z,16Z)-Docosadienoyl-CoA; Ximenoyl-CoA; Palmitoleoyl-CoA; Cerotoyl-CoA; Montanoyl-CoA; (6Z,9Z)-Octadecadienoyl-CoA; (8Z,11Z)-Icosadienoyl-CoA; (5Z,8Z,11Z)-Icosatrienoyl-CoA; (7Z,10Z,13Z)-Docosatrienoyl-CoA; Sapienoyl-CoA; cis-Vaccenoyl-CoA; Paullinoyl-CoA; (11Z,14Z,17Z,20Z,23Z)-Hexacosapentaenoyl-CoA; (13Z,16Z,19Z,22Z,25Z)-Octacosapentaenoyl-CoA; (8Z,11Z,14Z,17Z,20Z,23Z)-Hexacosahexaenoyl-CoA; (10Z,13Z,16Z,19Z,22Z,25Z)-Octacosahexaenoyl-CoA; (11Z,14Z,17Z,20Z)-Hexacosatetraenoyl-CoA; (13Z,16Z,19Z,22Z)-Octacosatetraenoyl-CoA; (8Z,11Z,14Z,17Z,20Z)-Hexacosapentaenoyl-CoA; (10Z,13Z,16Z,19Z,22Z)-Octacosapentaenoyl-CoA; (6Z,9Z)-Hexadecadienoyl-CoA

[Modules complete in this genome]
- Fatty acid elongation in endoplasmic reticulum (M00415)
- beta-Oxidation, peroxisome, VLCFA (M00861)
